A KEGG organism pathway
Organism: Yersinia enterocolitica FORC_002 (Prokaryotes > Bacteria > Enterobacteria > Yersinia)
Projected from a reference pathway through KEGG orthologs, so not all of it need apply to this organism.

[Interactions and regulation (reference wiring, genes placed by orthology)]
- C18G peptide activates FORC2_1694 [phoQ].
- FORC2_1694 [phoQ] activates FORC2_1695 [phoP].
- FORC2_1695 [phoP] induces expression of FORC2_1755 [pagP], FORC2_2215 [arnB], FORC2_2214 [arnC], FORC2_2213 [arnA], FORC2_2212 [arnD], FORC2_2211 [arnT], FORC2_2210 [arnE] and FORC2_2209 [arnF].
- FORC2_0142 [prtC] inhibits LL-37.
- FORC2_3664 [basS] activates FORC2_3663 [basR].
- FORC2_3663 [basR] induces expression of FORC2_2215 [arnB], FORC2_2214 [arnC], FORC2_2213 [arnA], FORC2_2212 [arnD], FORC2_2211 [arnT], FORC2_2210 [arnE], FORC2_2209 [arnF] and FORC2_2173 [eptA].
- FORC2_2148 [sapA] binds FORC2_2149 [sapB].
- FORC2_2151 [sapD] binds FORC2_2149 [sapB].
- FORC2_2152 [sapF] binds FORC2_2150 [sapC].
- FORC2_0891 [cutF] activates FORC2_4013 [cpxA].
- FORC2_4013 [cpxA] activates FORC2_4012 [cpxR].
- FORC2_4012 [cpxR] induces expression of FORC2_0845 [amiABC]/FORC2_3711 [amiABC], FORC2_2189 [ldtA_B_C_E], FORC2_3358 [degP], FORC2_3311 [dsbA]/FORC2_4074 [dsbA] and FORC2_0234 [PPIA].
- FORC2_0658 [acrA]/FORC2_3063 [acrA]/FORC2_3643 [acrA] binds FORC2_0659 [acrB]/FORC2_3064 [acrB]/FORC2_3642 [acrB].
- The complex of FORC2_0658 [acrA]/FORC2_3063 [acrA]/FORC2_3643 [acrA] + FORC2_0659 [acrB]/FORC2_3064 [acrB]/FORC2_3642 [acrB] binds FORC2_0588 [tolC]/FORC2_0684 [tolC]/FORC2_2595 [tolC].
- FORC2_0878 [lpxA]/FORC2_1898 [lpxA] activates KDO2-lipid A.

[Genes]
- FORC2_1694: sensor protein PhoQ [K07637; EC 2.7.13.3]
- FORC2_1695: transcriptional regulator [K07660]
- FORC2_0085: phosphoethanolamine transferase [K12975; EC 2.7.8.42]
- FORC2_1755: phospholipid:lipid A palmitoyltransferase [K12973; EC 2.3.1.251]
- FORC2_2215: UDP-4-amino-4-deoxy-L-arabinose-oxoglutarate aminotransferase [K07806; EC 2.6.1.87]
- FORC2_2214: UDP phosphate 4-deoxy-4-formamido-L-arabinose transferase [K10012; EC 2.4.2.53]
- FORC2_2213: UDP-4-amino-4-deoxy-L-arabinose formyltransferase [K10011; EC 2.1.2.13, 1.1.1.305]
- FORC2_2212: 4-deoxy-4-formamido-L-arabinose-phospho-UDP deformylase [K13014; EC 3.5.1.-]
- FORC2_2211: 4-amino-4-deoxy-L-arabinose transferase [K07264; EC 2.4.2.43]
- FORC2_2210: 4-amino-4-deoxy-L-arabinose-phospho-UDP flippase [K12962]
- FORC2_2209: 4-amino-4-deoxy-L-arabinose-phospho-UDP flippase [K12963]
- FORC2_3664: sensor protein BasS/PmrB [K07643; EC 2.7.13.3]
- FORC2_3663: XRE family transcriptional regulator [K07771]
- FORC2_2173: hydrolase [K03760; EC 2.7.8.43]
- FORC2_2148: ABC transporter substrate-binding protein [K19226]
- FORC2_2149: peptide ABC transporter permease [K19227]
- FORC2_2150: peptide ABC transporter permease [K19228]
- FORC2_2151: peptide ABC transporter ATP-binding protein [K19229]
- FORC2_2152: peptide ABC transporter ATP-binding protein [K19230]
- FORC2_0142: peptidase M10 [K01406; EC 3.4.24.40]
- FORC2_0891: copper homeostasis protein [K06079]
- FORC2_4013: two-component sensor protein [K07640; EC 2.7.13.3]
- FORC2_4012: transcriptional regulator [K07662]
- FORC2_0845: N-acetylmuramoyl-L-alanine amidase [K01448; EC 3.5.1.28]
- FORC2_3711: N-acetylmuramoyl-L-alanine amidase [K01448; EC 3.5.1.28]
- FORC2_2189: peptidoglycan-binding protein [K19236]
- FORC2_3358: serine endoprotease [K04771; EC 3.4.21.107]
- FORC2_3311: thiol:disulfide interchange protein [K03673; EC 1.8.4.15]
- FORC2_4074: protein disulfide isomerase [K03673; EC 1.8.4.15]
- FORC2_0234: peptidylprolyl isomerase [K03767; EC 5.2.1.8]
- FORC2_0658: hemolysin secretion protein D [K03585]
- FORC2_3063: multidrug transporter [K03585]
- FORC2_3643: acriflavine resistance protein E [K03585]
- FORC2_0659: multidrug RND transporter [K18138]
- FORC2_3064: multidrug transporter [K18138]
- FORC2_3642: multidrug transporter [K18138]
- FORC2_0588: membrane protein [K12340]
- FORC2_0684: transporter [K12340]
- FORC2_2595: membrane protein [K12340]
- FORC2_0878: UDP-N-acetylglucosamine acyltransferase [K00677; EC 2.3.1.129]
- FORC2_1898: UDP-N-acetylglucosamine acyltransferase [K00677; EC 2.3.1.129]

Name of this pathway: Cationic antimicrobial peptide (CAMP) resistance - Yersinia enterocolitica FORC_002
KEGG pathway yef01503
Class: Human Diseases > Drug resistance: antimicrobial
